Pathway: Fatty acid biosynthesis - Schaalia odontolytica
KEGG pathway soo00061
Organism: Schaalia odontolytica (Prokaryotes > Bacteria > Actinomycetota > Schaalia)
Derived from the reference map by orthology, which does not show that the pathway is active here.
Class: Metabolism > Lipid metabolism

Fatty acid biosynthesis, elongation (module M00083, complete in this genome):
Step 1: Acetyl-[acyl-carrier protein] + Malonyl-[acyl-carrier protein] => Acetoacetyl-[acp]. Acetyl-[acyl-carrier protein] + Malonyl-[acyl-carrier protein] <=> Acetoacetyl-[acp] + CO2 + Acyl-carrier protein (R04355, EC 2.3.1.-). Catalysed by fatty acid synthase, bacteria type: FBF35_04415.
Step 2: Acetoacetyl-[acp] <=> (3R)-3-Hydroxybutanoyl-[acyl-carrier protein]. (3R)-3-Hydroxybutanoyl-[acyl-carrier protein] + NADP+ <=> Acetoacetyl-[acp] + NADPH + H+ (R04533, EC 2.3.1.-). Catalysed by fatty acid synthase, bacteria type: FBF35_04415.
Step 3: (3R)-3-Hydroxybutanoyl-[acyl-carrier protein] <=> But-2-enoyl-[acyl-carrier protein]. (3R)-3-Hydroxybutanoyl-[acyl-carrier protein] <=> But-2-enoyl-[acyl-carrier protein] + H2O (R04428, EC 2.3.1.-). Catalysed by fatty acid synthase, bacteria type: FBF35_04415.
Step 4: But-2-enoyl-[acyl-carrier protein] <=> Butyryl-[acp]. Butyryl-[acp] + NAD+ <=> But-2-enoyl-[acyl-carrier protein] + NADH + H+ (R04429, EC 2.3.1.-). Catalysed by fatty acid synthase, bacteria type: FBF35_04415.
Step 5: Butyryl-[acp] + Malonyl-[acyl-carrier protein] => 3-Oxohexanoyl-[acp]. Butyryl-[acp] + Malonyl-[acyl-carrier protein] <=> 3-Oxohexanoyl-[acp] + CO2 + Acyl-carrier protein (R04952, EC 2.3.1.-). Catalysed by fatty acid synthase, bacteria type: FBF35_04415.
Step 6: 3-Oxohexanoyl-[acp] <=> (3R)-3-Hydroxyhexanoyl-[acyl-carrier protein]. (3R)-3-Hydroxyhexanoyl-[acyl-carrier protein] + NADP+ <=> 3-Oxohexanoyl-[acp] + NADPH + H+ (R04953, EC 2.3.1.-). Catalysed by fatty acid synthase, bacteria type: FBF35_04415.
Step 7: (3R)-3-Hydroxyhexanoyl-[acyl-carrier protein] <=> trans-Hex-2-enoyl-[acp]. (3R)-3-Hydroxyhexanoyl-[acyl-carrier protein] <=> trans-Hex-2-enoyl-[acp] + H2O (R04954, EC 2.3.1.-). Catalysed by fatty acid synthase, bacteria type: FBF35_04415.
Step 8: trans-Hex-2-enoyl-[acp] <=> Hexanoyl-[acp]. Hexanoyl-[acp] + NAD+ <=> trans-Hex-2-enoyl-[acp] + NADH + H+ (R04955, EC 2.3.1.-). Catalysed by fatty acid synthase, bacteria type: FBF35_04415.
Step 9: Hexanoyl-[acp] + Malonyl-[acyl-carrier protein] => 3-Oxooctanoyl-[acp]. Hexanoyl-[acp] + Malonyl-[acyl-carrier protein] <=> 3-Oxooctanoyl-[acp] + CO2 + Acyl-carrier protein (R04957, EC 2.3.1.-). Catalysed by fatty acid synthase, bacteria type: FBF35_04415.
Step 10: 3-Oxooctanoyl-[acp] <=> (3R)-3-Hydroxyoctanoyl-[acyl-carrier protein]. (3R)-3-Hydroxyoctanoyl-[acyl-carrier protein] + NADP+ <=> 3-Oxooctanoyl-[acp] + NADPH + H+ (R04536, EC 2.3.1.-). Catalysed by fatty acid synthase, bacteria type: FBF35_04415.
Step 11: (3R)-3-Hydroxyoctanoyl-[acyl-carrier protein] <=> trans-Oct-2-enoyl-[acp]. (3R)-3-Hydroxyoctanoyl-[acyl-carrier protein] <=> trans-Oct-2-enoyl-[acp] + H2O (R04537, EC 2.3.1.-). Catalysed by fatty acid synthase, bacteria type: FBF35_04415.
Step 12: trans-Oct-2-enoyl-[acp] <=> Octanoyl-[acp]. Octanoyl-[acp] + NAD+ <=> trans-Oct-2-enoyl-[acp] + NADH + H+ (R04958, EC 2.3.1.-). Catalysed by fatty acid synthase, bacteria type: FBF35_04415.
Step 13: Octanoyl-[acp] + Malonyl-[acyl-carrier protein] => 3-Oxodecanoyl-[acp]. Octanoyl-[acp] + Malonyl-[acyl-carrier protein] <=> 3-Oxodecanoyl-[acp] + CO2 + Acyl-carrier protein (R04960, EC 2.3.1.-). Catalysed by fatty acid synthase, bacteria type: FBF35_04415.
Step 14: 3-Oxodecanoyl-[acp] <=> (3R)-3-Hydroxydecanoyl-[acyl-carrier protein]. (3R)-3-Hydroxydecanoyl-[acyl-carrier protein] + NADP+ <=> 3-Oxodecanoyl-[acp] + NADPH (R04534, EC 2.3.1.-). Catalysed by fatty acid synthase, bacteria type: FBF35_04415.
Step 15: (3R)-3-Hydroxydecanoyl-[acyl-carrier protein] <=> trans-Dec-2-enoyl-[acp]. (3R)-3-Hydroxydecanoyl-[acyl-carrier protein] <=> trans-Dec-2-enoyl-[acp] + H2O (R04535, EC 2.3.1.-). Catalysed by fatty acid synthase, bacteria type: FBF35_04415.
Step 16: trans-Dec-2-enoyl-[acp] <=> Decanoyl-[acp]. Decanoyl-[acp] + NAD+ <=> trans-Dec-2-enoyl-[acp] + NADH + H+ (R04961, EC 2.3.1.-). Catalysed by fatty acid synthase, bacteria type: FBF35_04415.
Step 17: Decanoyl-[acp] + Malonyl-[acyl-carrier protein] => 3-Oxododecanoyl-[acp]. Decanoyl-[acp] + Malonyl-[acyl-carrier protein] <=> 3-Oxododecanoyl-[acp] + CO2 + Acyl-carrier protein (R04963, EC 2.3.1.-). Catalysed by fatty acid synthase, bacteria type: FBF35_04415.
Step 18: 3-Oxododecanoyl-[acp] <=> (3R)-3-Hydroxydodecanoyl-[acyl-carrier protein]. (3R)-3-Hydroxydodecanoyl-[acyl-carrier protein] + NADP+ <=> 3-Oxododecanoyl-[acp] + NADPH + H+ (R04964, EC 2.3.1.-). Catalysed by fatty acid synthase, bacteria type: FBF35_04415.
Step 19: (3R)-3-Hydroxydodecanoyl-[acyl-carrier protein] <=> trans-Dodec-2-enoyl-[acp]. (3R)-3-Hydroxydodecanoyl-[acyl-carrier protein] <=> trans-Dodec-2-enoyl-[acp] + H2O (R04965, EC 2.3.1.-). Catalysed by fatty acid synthase, bacteria type: FBF35_04415.
Step 20: trans-Dodec-2-enoyl-[acp] <=> Dodecanoyl-[acyl-carrier protein]. Dodecanoyl-[acyl-carrier protein] + NAD+ <=> trans-Dodec-2-enoyl-[acp] + NADH + H+ (R04724, EC 2.3.1.-). Catalysed by fatty acid synthase, bacteria type: FBF35_04415.
Step 21: Dodecanoyl-[acyl-carrier protein] + Malonyl-[acyl-carrier protein] => 3-Oxotetradecanoyl-[acp]. Dodecanoyl-[acyl-carrier protein] + Malonyl-[acyl-carrier protein] <=> 3-Oxotetradecanoyl-[acp] + CO2 + Acyl-carrier protein (R04726, EC 2.3.1.-). Catalysed by fatty acid synthase, bacteria type: FBF35_04415.
Step 22: 3-Oxotetradecanoyl-[acp] <=> (3R)-3-Hydroxytetradecanoyl-[acyl-carrier protein]. (3R)-3-Hydroxytetradecanoyl-[acyl-carrier protein] + NADP+ <=> 3-Oxotetradecanoyl-[acp] + NADPH + H+ (R04566, EC 2.3.1.-). Catalysed by fatty acid synthase, bacteria type: FBF35_04415.
Step 23: (3R)-3-Hydroxytetradecanoyl-[acyl-carrier protein] <=> trans-Tetradec-2-enoyl-[acp]. (3R)-3-Hydroxytetradecanoyl-[acyl-carrier protein] <=> trans-Tetradec-2-enoyl-[acp] + H2O (R04568, EC 2.3.1.-). Catalysed by fatty acid synthase, bacteria type: FBF35_04415.
Step 24: trans-Tetradec-2-enoyl-[acp] <=> Tetradecanoyl-[acp]. Tetradecanoyl-[acp] + NAD+ <=> trans-Tetradec-2-enoyl-[acp] + NADH + H+ (R04966, EC 2.3.1.-). Catalysed by fatty acid synthase, bacteria type: FBF35_04415.
Step 25: Tetradecanoyl-[acp] + Malonyl-[acyl-carrier protein] => 3-Oxohexadecanoyl-[acp]. Tetradecanoyl-[acp] + Malonyl-[acyl-carrier protein] <=> 3-Oxohexadecanoyl-[acp] + CO2 + Acyl-carrier protein (R04968, EC 2.3.1.-). Catalysed by fatty acid synthase, bacteria type: FBF35_04415.
Step 26: 3-Oxohexadecanoyl-[acp] <=> (3R)-3-Hydroxypalmitoyl-[acyl-carrier protein]. (3R)-3-Hydroxypalmitoyl-[acyl-carrier protein] + NADP+ <=> 3-Oxohexadecanoyl-[acp] + NADPH + H+ (R04543, EC 2.3.1.-). Catalysed by fatty acid synthase, bacteria type: FBF35_04415.
Step 27: (3R)-3-Hydroxypalmitoyl-[acyl-carrier protein] <=> trans-Hexadec-2-enoyl-[acp]. (3R)-3-Hydroxypalmitoyl-[acyl-carrier protein] <=> trans-Hexadec-2-enoyl-[acp] + H2O (R04544, EC 2.3.1.-). Catalysed by fatty acid synthase, bacteria type: FBF35_04415.
Step 28: trans-Hexadec-2-enoyl-[acp] <=> Hexadecanoyl-[acp]. Hexadecanoyl-[acp] + NAD+ <=> trans-Hexadec-2-enoyl-[acp] + NADH + H+ (R04969, EC 2.3.1.-). Catalysed by fatty acid synthase, bacteria type: FBF35_04415.

Fatty acid biosynthesis, initiation (module M00082, partly present):
Step 1: Acetyl-CoA <=> Malonyl-CoA. ATP + Acetyl-CoA + HCO3- <=> ADP + Orthophosphate + Malonyl-CoA (R00742, EC 6.4.1.2). Catalysed by acetyl-CoA/propionyl-CoA/long-chain acyl-CoA carboxylase, biotin carboxylase, biotin carboxyl carrier protein: FBF35_04425.
Step 2: Malonyl-CoA => Malonyl-[acyl-carrier protein]. Malonyl-CoA + Acyl-carrier protein <=> CoA + Malonyl-[acyl-carrier protein] (R01626, EC 2.3.1.-). Catalysed by fatty acid synthase, bacteria type: FBF35_04415.
Step 3: From the substrate of step 1: Acetyl-CoA => Acetyl-[acyl-carrier protein]. Acetyl-CoA + Acyl-carrier protein <=> CoA + Acetyl-[acyl-carrier protein] (R01624, EC 2.3.1.-). Catalysed by fatty acid synthase, bacteria type: FBF35_04415.
Step 4: Acetyl-[acyl-carrier protein] + Malonyl-[acyl-carrier protein] => Acetoacetyl-[acp]. Reaction R04355 (FBF35_04415), as in step 1 of module M00083.

Further reactions:
Hexadecanoic acid => Palmitoyl-CoA. ATP + Hexadecanoic acid + CoA <=> AMP + Palmitoyl-CoA + Diphosphate (R01280, EC 6.2.1.3). Catalysed by long-chain-fatty-acid---CoA ligase: FBF35_03915, FBF35_06620, FBF35_05005, FBF35_05540, FBF35_05545.
Hexadecanoyl-[acp] + Malonyl-[acyl-carrier protein] => 3-Oxostearoyl-[acp]. Hexadecanoyl-[acp] + Malonyl-[acyl-carrier protein] <=> 3-Oxostearoyl-[acp] + Acyl-carrier protein + CO2 (R07762, EC 2.3.1.-). Catalysed by fatty acid synthase, bacteria type: FBF35_04415.
3-Oxostearoyl-[acp] <=> (3R)-3-Hydroxyoctadecanoyl-[acyl-carrier protein]. 3-Oxostearoyl-[acp] + NADPH + H+ <=> (3R)-3-Hydroxyoctadecanoyl-[acyl-carrier protein] + NADP+ (R07763, EC 2.3.1.-). Catalysed by fatty acid synthase, bacteria type: FBF35_04415.
(3R)-3-Hydroxyoctadecanoyl-[acyl-carrier protein] <=> (2E)-Octadecenoyl-[acp]. (3R)-3-Hydroxyoctadecanoyl-[acyl-carrier protein] <=> (2E)-Octadecenoyl-[acp] + H2O (R07764, EC 2.3.1.-). Catalysed by fatty acid synthase, bacteria type: FBF35_04415.
(2E)-Octadecenoyl-[acp] <=> Octadecanoyl-[acyl-carrier protein]. (2E)-Octadecenoyl-[acp] + NADH + H+ <=> Octadecanoyl-[acyl-carrier protein] + NAD+ (R07765, EC 2.3.1.-). Catalysed by fatty acid synthase, bacteria type: FBF35_04415.
Hexadecanoyl-[acp] => Palmitoyl-CoA. Hexadecanoyl-[acp] + CoA <=> Palmitoyl-CoA + Acyl-carrier protein (R10700, EC 2.3.1.-). Catalysed by fatty acid synthase, bacteria type: FBF35_04415.
Long-chain fatty acid => Long-chain acyl-CoA. ATP + Long-chain fatty acid + CoA <=> AMP + Diphosphate + Long-chain acyl-CoA (R00390, EC 6.2.1.3). Catalysed by long-chain-fatty-acid---CoA ligase: FBF35_03915, FBF35_06620, FBF35_05005, FBF35_05540, FBF35_05545.
Malonyl-CoA + Acetyl-CoA => Long-chain acyl-CoA. Acetyl-CoA + n Malonyl-CoA + n NADPH + n NADH + 2n H+ <=> Long-chain acyl-CoA + n CoA + n CO2 + n NADP+ + n NAD+ + n H2O (R12328, EC 2.3.1.-). Catalysed by fatty acid synthase, bacteria type: FBF35_04415.

Modules complete in this genome:
beta-Oxidation, acyl-CoA synthesis (M00086)
Fatty acid biosynthesis, elongation (M00083)
